Cytoskeleton organisation > actin and tubulin folding > CCT chaperonin folding complex
Cucumis sativus, MapMan bin assignment (MapMan store resource 536)

Identifier: 20.3.1
Parent bin: Cytoskeleton organisation > actin and tubulin folding
Child terms with annotated genes: Cytoskeleton organisation > actin and tubulin folding > CCT chaperonin folding complex > subunit alpha (CCT1) (1); Cytoskeleton organisation > actin and tubulin folding > CCT chaperonin folding complex > subunit beta (CCT2) (1); Cytoskeleton organisation > actin and tubulin folding > CCT chaperonin folding complex > subunit gamma (CCT3) (1); Cytoskeleton organisation > actin and tubulin folding > CCT chaperonin folding complex > subunit delta (CCT4) (1); Cytoskeleton organisation > actin and tubulin folding > CCT chaperonin folding complex > subunit epsilon (CCT5) (1); Cytoskeleton organisation > actin and tubulin folding > CCT chaperonin folding complex > subunit zeta (CCT6) (1); Cytoskeleton organisation > actin and tubulin folding > CCT chaperonin folding complex > subunit eta (CCT7) (1); Cytoskeleton organisation > actin and tubulin folding > CCT chaperonin folding complex > subunit theta (CCT8) (1)

Cytoskeleton organisation > actin and tubulin folding > CCT chaperonin folding complex > subunit alpha (CCT1) (1):
csav3_2g010520

Cytoskeleton organisation > actin and tubulin folding > CCT chaperonin folding complex > subunit beta (CCT2) (1):
- csav3_2g001340

Cytoskeleton organisation > actin and tubulin folding > CCT chaperonin folding complex > subunit gamma (CCT3) (1):
csav3_1g028890

Cytoskeleton organisation > actin and tubulin folding > CCT chaperonin folding complex > subunit delta (CCT4) (1):
csav3_1g006990

Cytoskeleton organisation > actin and tubulin folding > CCT chaperonin folding complex > subunit epsilon (CCT5) (1):
csav3_2g025080

Cytoskeleton organisation > actin and tubulin folding > CCT chaperonin folding complex > subunit zeta (CCT6) (1):
- csav3_5g039190

Cytoskeleton organisation > actin and tubulin folding > CCT chaperonin folding complex > subunit eta (CCT7) (1):
csav3_1g041990

Cytoskeleton organisation > actin and tubulin folding > CCT chaperonin folding complex > subunit theta (CCT8) (1):
csav3_3g043280
